L-threonine biosynthesis in Ignatzschineria indica

Class: Amino-acid biosynthesis. Proteins placed by automatic annotation (unreviewed entries).

Sub-pathway: L-threonine from L-aspartate
Step 1 of 5: aspartate kinase (EC 2.7.2.4). Genes: DC082_03900 (A0A2U2AN97)
  L-aspartate + ATP = 4-phospho-L-aspartate + ADP [RHEA:23776]
Step 2 of 5: aspartate-semialdehyde dehydrogenase (EC 1.2.1.11). Genes: asd (DC082_02370, A0A2U2AML8)
  L-aspartate 4-semialdehyde + phosphate + NADP(+) = 4-phospho-L-aspartate + NADPH + H(+) [RHEA:24284]
Step 3 of 5: homoserine dehydrogenase (EC 1.1.1.3). Genes: DC082_00635 (A0A2U2ALJ9)
  L-homoserine + NAD(+) = L-aspartate 4-semialdehyde + NADH + H(+) [RHEA:15757]
